L-homoserine biosynthesis in Chordaria linearis
Subsystem of 16bestgem Chordaria linearis, a genome-scale metabolic model of Chordaria linearis. It holds 3 reactions and 8 genes.

reaction | equation | compartment | EC | gene rule | PMID
ASPARTATE-SEMIALDEHYDE-DEHYDROGENASE-RXN: L-Aspartate-4-semialdehyde:NADP+ oxidoreductase (phosphorylating) | L-aspartate 4-semialdehyde + phosphate + NADP+ ⇌ L-aspartyl-4-phosphate + NADPH + H+ | cytosol | - | C_linearis_contig27_6985_1 | -
ASPARTATEKIN-RXN: ATP:L-aspartate 4-phosphotransferase | L-aspartate + ATP → L-aspartyl-4-phosphate + ADP | cytosol | - | (C_linearis_contig43_10694_1 and C_linearis_contig69_14207_1) or (C_linearis_contig74_14985_1) or (C_linearis_contig12_1816_1) or (C_linearis_contig15_3219_1 and C_linearis_contig15_3218_1) or (C_linearis_contig15_3218_1) | -
HOMOSERDEHYDROG-RXN: L-Homoserine:NAD+ oxidoreductase | L-aspartate 4-semialdehyde + NAD(P)H + H+ → L-homoserine + NAD(P)+ | cytosol | - | (C_linearis_contig69_14207_1) or (C_linearis_contig74_14985_1) or (C_linearis_contig43_10694_1) or (C_linearis_contig43_10694_1 and C_linearis_contig69_14207_1) or (C_linearis_contig62_13465_1) | -

Genes: C_linearis_contig27_6985_1, C_linearis_contig43_10694_1, C_linearis_contig69_14207_1, C_linearis_contig74_14985_1, C_linearis_contig12_1816_1, C_linearis_contig15_3219_1, C_linearis_contig15_3218_1, C_linearis_contig62_13465_1